Organism: Triticum aestivum
Source: MapMan bin assignment (PLAZA 5.0)

Genes assigned to this bin (6):
LOC100415840, LOC123104863, LOC123113146, LOC123155820, LOC123163796, LOC543186

MapMan bin: RNA processing > organelle machinery > plastidial mRNA stabilisation > ribonucleoprotein (CP31)
Identifier: 16.11.2.2
Parent bin: RNA processing > organelle machinery > plastidial mRNA stabilisation
